Pathway: Biosynthesis of enediyne antibiotics - Paraburkholderia terrae
KEGG pathway pter01059
Organism: Paraburkholderia terrae (Prokaryotes > Bacteria > Betaproteobacteria > Paraburkholderia)
Genes are placed on KEGG's reference pathway by orthology. The organism may not use every step.
Class: Metabolism > Metabolism of terpenoids and polyketides

Enediyne natural products are potent antitumor antibiotics produced by a variety of Actinomycetes. Enediyne has a unique structure consisting of three building blocks: aromatic, sugar and enediyne core. The enediyne core contains two acetylenic groups conjugated to a double bond in a 9- or 10-membered ring, and it is synthesized by an iterative type I polyketide synthase and other tailoring proteins. The 10-membered enediyne such as calicheamicin also contains an allylic trisulfide group, which acts as a trigger for diradical formation. This diagram shows the biosynthesis of C-1027, maduropeptin, neocarzinostatin, kedarcidin and calicheamicin. Some aromatic moieties are synthesized via iterative type I polyketide synthases, and others are derived from chorismate and aromatic amino acids such as tyrosine and azatyrosine. Finally, the aromatic and sugar building blocks are attached to the enediyne core by acyltransferases, condensation enzymes and glucosyltransferases.

## Genes
* C2L65_20520: epoxide hydrolase [K21159]

## Compounds on the reference map, across all species
L-Tyrosine; Malonyl-CoA; Chorismate; D-Mannose 1-phosphate; 6-Methylsalicylate; C-1027 Chromophore; Aromatized C-1027 chromophore; dTDP-4-dimethylamino-4,6-dideoxy-5-C-methyl-D-allose; 3,4-Dihydro-7-methoxy-2-methylene-3-oxo-2H-1,4-benzoxazine-5-carbonyl-CoA; (S)-3-Chloro-4,5-dihydroxy-beta-phenylalanyl-[pcp]; 3,4-Dihydro-7-methoxy-2-methylene-3-oxo-2H-1,4-benzoxazine-5-carboxylic acid; Calicheamicin gamma(1)I; Neocarzinostatin chromophore; 2-Amino-2-deoxyisochorismate; 3-(1-Carboxyvinyloxy)anthranilate; (S)-3-Chloro-beta-tyrosyl-[pcp]; 2-Hydroxy-7-methoxy-5-methyl-1-naphthoate; 2-Hydroxy-7-methoxy-5-methyl-1-naphthoyl-CoA; 2-Hydroxy-5-methyl-1-naphthoate; 2,7-Dihydroxy-5-methyl-1-naphthoate; Maduropeptin chromophore; Kedarcidin chromophore; 3,4-Dihydro-2-methylene-3-oxo-2H-1,4-benzoxazine-5-carboxylate; 3,4-Dihydro-7-hydroxy-2-methylene-3-oxo-2H-1,4-benzoxazine-5-carboxylate; (S)-beta-Tyrosine; (S)-beta-Tyrosyl-[pcp]; 3-(4-Hydroxyphenyl)-3-oxopropanoyl-[pcp]; 6-Methylsalicylyl-CoA; 3,6-Dimethylsalicylyl-CoA; NDP-D-mannose; NDP-4-oxo-6-deoxy-D-mannose; NDP-2,6-dideoxy-D-glycero-hex-2-enos-4-ulose; NDP-2-amino-4-oxo-2,6-dideoxy-D-galactose; NDP-2-amino-2,6-dideoxy-D-galactose; NDP-2-methylamino-2,6-dideoxy-D-galactose; 3,6,8-Trihydroxy-2-naphthoate; 3,6,7,8-Tetrahydroxy-2-naphthoate; 3-Hydroxy-6,7,8-trimethoxy-2-naphthoate; 3-Hydroxy-7,8-dimethoxy-6-isopropoxy-2-naphthoate; 3-Hydroxy-7,8-dimethoxy-6-isopropoxy-2-naphthoyl-CoA; Azatyrosine; (R)-2-Aza-beta-tyrosine; (R)-2-Aza-beta-tyrosyl-[pcp]; (R)-2-Aza-3-chloro-beta-tyrosyl-[pcp]; Calicheamicinone; Calicheamicin T0; 4-Deoxy-4-thio-alpha-D-digitoxosyl-calicheamicin T0; Calicheamicin PsAg; Calicheamicin alpha1(I); Calicheamicin alpha3(I); Orsellinate-[acp]; 2-Methoxyorsellinate-[acp]; 5-Iodo-2-methoxyorsellinate-[acp]; 3-Hydroxy-5-iodo-2-methoxyorsellinate-[acp]; 5-Iodo-2,3-dimethoxyorsellinate-[acp]; dTDP-4-hydroxyamino-4,6-dideoxy-alpha-D-glucose; dTDP-4-deoxy-4-thio-alpha-D-digitoxose; dTDP-3-O-methyl-beta-L-rhamnose; dTDP-4-ethylamino-3-O-methyl-2,4-dideoxy-L-threo-pentopyranose; 3-Hydroxyhexadeca-4,6,8,10,12,14-hexaenoyl-[acp]; 1,3,5,7,9,11,13-Pentadecaheptaene; 3-(2-Chloro-3-hydroxy-4-methoxyphenyl)-3-hydroxypropanoyl-[pcp]; dTDP-madurosamine

## Related pathways
* Phenylalanine, tyrosine and tryptophan biosynthesis; Polyketide sugar unit biosynthesis; Pyruvate metabolism
